Propanoate degradation in Ostreococcus lucimarinus CCE9901

Class: Organic acid metabolism. Proteins placed by automatic annotation (unreviewed entries).

Member: aconitate hydratase (EC 4.2.1.3); 2-methylisocitrate dehydratase (EC 4.2.1.99). Genes: AcnB (OSTLU_119573, A4RSV0)
  citrate = D-threo-isocitrate [RHEA:10336]
  (2S,3R)-3-hydroxybutane-1,2,3-tricarboxylate = 2-methyl-cis-aconitate + H2O [RHEA:17941]
